UMP biosynthesis via salvage pathway in Pedococcus bigeumensis

Class: Pyrimidine metabolism. Proteins placed by automatic annotation (unreviewed entries).

Sub-pathway: UMP from uracil
Step 1 of 1: uracil phosphoribosyltransferase (EC 2.4.2.9). Genes: upp (EAH86_16245, A0A502CRC6)
  UMP + diphosphate = 5-phospho-alpha-D-ribose 1-diphosphate + uracil [RHEA:13017]
